# Glycerophospholipid metabolism - Rhipicephalus sanguineus (brown dog tick)
KEGG pathway rsan00564
Organism: Rhipicephalus sanguineus (brown dog tick) (Eukaryotes > Animals > other Arthropods > Chelicerates)
Genes are placed on KEGG's reference pathway by orthology. The organism may not use every step.
Class: Metabolism > Lipid metabolism

Phosphatidylcholine (PC) biosynthesis, choline => PC (module M00090, complete in this genome):
1. Choline => Choline phosphate. ATP + Choline <=> ADP + Choline phosphate (R01021, EC 2.7.1.32). Catalysed by choline/ethanolamine kinase: 119383474.
2. Choline phosphate => CDP-choline. CTP + Choline phosphate <=> Diphosphate + CDP-choline (R01890, EC 2.7.7.15). Catalysed by choline-phosphate cytidylyltransferase: 119387641.
3. CDP-choline => Phosphatidylcholine. CDP-choline + 1,2-Diacyl-sn-glycerol <=> CMP + Phosphatidylcholine (R01321, EC 2.7.8.2). Catalysed by choline/ethanolamine phosphotransferase: 119382702.

Phosphatidylethanolamine (PE) biosynthesis, ethanolamine => PE (module M00092, complete in this genome):
1. Ethanolamine => Ethanolamine phosphate. ATP + Ethanolamine <=> ADP + Ethanolamine phosphate (R01468, EC 2.7.1.82). Catalysed by ethanolamine kinase: eas (119383960); choline/ethanolamine kinase: 119383474.
2. Ethanolamine phosphate => CDP-ethanolamine. CTP + Ethanolamine phosphate <=> Diphosphate + CDP-ethanolamine (R02038, EC 2.7.7.14). Catalysed by ethanolamine-phosphate cytidylyltransferase: Pect (119399641).
3. CDP-ethanolamine => Phosphatidylethanolamine. CDP-ethanolamine + 1,2-Diacyl-sn-glycerol <=> CMP + Phosphatidylethanolamine (R02057, EC 2.7.8.1). Catalysed by ethanolaminephosphotransferase: bbc (119384085), 119406909; choline/ethanolamine phosphotransferase: 119382702.

Phosphatidylethanolamine (PE) biosynthesis, PA => PS => PE (module M00093, partly present):
1. Phosphatidate => CDP-diacylglycerol. CTP + Phosphatidate <=> Diphosphate + CDP-diacylglycerol (R01799, EC 2.7.7.41). Catalysed by phosphatidate cytidylyltransferase: Cds (119401653).
2. CDP-diacylglycerol => Phosphatidylserine. Reaction R01800. No gene is listed for this step.
3. Phosphatidylserine => Phosphatidylethanolamine. Phosphatidylserine <=> Phosphatidylethanolamine + CO2 (R02055, EC 4.1.1.65). Catalysed by phosphatidylserine decarboxylase: Pisd (119389629).

Further reactions:
* Acetylcholine => Choline. Acetylcholine + H2O <=> Choline + Acetate (R01026, EC 3.1.1.7). Catalysed by acetylcholinesterase: 119371672, 119375945, 119375946, 119377294, 119377296, 119377298, 119377300, 119377624, 119377731, 119385612, 119386934, 119392806, 119393085, 119393270, 119393274, 119393277, 119393278, 119393279, 119393338, 119393858, 119394601, 119394613, 119394651, 119394658, 119396136, 119402046, 119402047, 119402412, 119404292, 119404296, 119404550.
* Phosphatidylcholine => Phosphatidate. Phosphatidylcholine + H2O <=> Phosphatidate + Choline (R01310, EC 3.1.4.4). Catalysed by phospholipase D1/2: 119402104, 119402111, 119403327; phospholipase D3/4: 119401539, 119403084.
* Phosphatidate => 1,2-Diacyl-sn-glycerol. Phosphatidate + H2O <=> 1,2-Diacyl-sn-glycerol + Orthophosphate (R02239, EC 3.1.3.4). Catalysed by phospholipid phosphatase: 119372436, 119404454, 119405085, 119407049; phosphatidate phosphatase LPIN: Lpin (119374315).
* 1,2-Diacyl-sn-glycerol => Phosphatidate. ATP + 1,2-Diacyl-sn-glycerol <=> ADP + Phosphatidate (R02240, EC 2.7.1.107). Catalysed by diacylglycerol kinase (ATP): 119386294, 119387610, 119388252, Dgk (119393244), 119396776, rdgA (119401738).
* Phosphatidylcholine => 1-Acyl-sn-glycero-3-phosphocholine. Phosphatidylcholine + H2O <=> 1-Acyl-sn-glycero-3-phosphocholine + Fatty acid (R01315, EC 3.1.1.4). Catalysed by secretory phospholipase A2: 119372418, 119376249, 119376258, 119377508, 119377518, 119389286, 119393583, 119393584, 119393585, 119399051, 125758480; calcium-independent phospholipase A2: 119400521.
* 1-Acyl-sn-glycero-3-phosphocholine => Phosphatidylcholine. Acyl-CoA + 1-Acyl-sn-glycero-3-phosphocholine <=> CoA + Phosphatidylcholine (R01318, EC 2.3.1.23). Catalysed by lysophosphatidylcholine acyltransferase / lyso-PAF acetyltransferase: LPCAT (119373476); lysophospholipid acyltransferase 5: 119390967.
* 1-Acyl-sn-glycero-3-phosphocholine => sn-Glycero-3-phosphocholine. 1-Acyl-sn-glycero-3-phosphocholine + H2O <=> sn-Glycero-3-phosphocholine + Fatty acid (R02746, EC 3.1.1.5). Catalysed by lysophospholipase III: 119404710; lysophospholipid hydrolase: sws (119399743).
* sn-Glycero-3-phosphocholine => sn-Glycerol 3-phosphate + Choline. sn-Glycero-3-phosphocholine + H2O <=> Choline + sn-Glycerol 3-phosphate (R01030, EC 3.1.4.2). Catalysed by glycerophosphocholine phosphodiesterase GPCPD1: 119389923.
* sn-Glycerol 3-phosphate <=> Glycerone phosphate. sn-Glycerol 3-phosphate + NAD+ <=> Glycerone phosphate + NADH + H+ (R00842, EC 1.1.1.8). Catalysed by glycerol-3-phosphate dehydrogenase (NAD+): Gpdh1 (119393982).
* Glycerone phosphate => Acylglycerone phosphate. Acyl-CoA + Glycerone phosphate <=> CoA + Acylglycerone phosphate (R01013, EC 2.3.1.42). Catalysed by glyceronephosphate O-acyltransferase: Dhap-at (119374048).
* 1-Acyl-sn-glycerol 3-phosphate => Phosphatidate. Phosphatidate + CoA <=> 1-Acyl-sn-glycerol 3-phosphate + Acyl-CoA (R02241, EC 2.3.1.51). Catalysed by lysophosphatidate acyltransferase: 119378335; lysophospholipid acyltransferase 1/2: oys (119383200); lysophosphatidiate acyltransferase: 119406370, 119406371.
* sn-Glycerol 3-phosphate <=> Glycerone phosphate. sn-Glycerol 3-phosphate + FAD <=> Glycerone phosphate + FADH2 (R00848, EC 1.1.5.3). Catalysed by glycerol-3-phosphate dehydrogenase: 119383654, 119383819, 119394618.
* sn-Glycerol 3-phosphate => 1-Acyl-sn-glycerol 3-phosphate. sn-Glycerol 3-phosphate + Acyl-CoA <=> 1-Acyl-sn-glycerol 3-phosphate + CoA (R00851, EC 2.3.1.15). Catalysed by glycerol-3-phosphate O-acyltransferase 1/2: mino (119379195); glycerol-3-phosphate O-acyltransferase 3/4: Gpat4 (119379107).
* CDP-glycerol => sn-Glycerol 3-phosphate. CDP-glycerol + H2O <=> CMP + sn-Glycerol 3-phosphate (R00855, EC 3.6.1.16). Catalysed by manganese-dependent ADP-ribose/CDP-alcohol diphosphatase: 119399329.
* Phosphatidylcholine => Phosphatidylserine. Phosphatidylcholine + L-Serine <=> Phosphatidylserine + Choline (R07377). Catalysed by phosphatidylserine synthase 1: l(3)77CDf (119383187).
* 2-Acyl-sn-glycero-3-phosphocholine => sn-Glycero-3-phosphocholine. 2-Acyl-sn-glycero-3-phosphocholine + H2O <=> sn-Glycero-3-phosphocholine + Fatty acid (R02747, EC 3.1.1.5). Catalysed by lysophospholipase II: Apt1 (119372580); lysophospholipid hydrolase: sws.
* Phosphatidylethanolamine => Phosphatidate. Phosphatidylethanolamine + H2O <=> Ethanolamine + Phosphatidate (R02051, EC 3.1.4.4). Catalysed by phospholipase D1/2: 119402104, 119402111, 119403327; phospholipase D3/4: 119401539, 119403084.
* Phosphatidylethanolamine => Ethanolamine phosphate + 1,2-Diacyl-sn-glycerol. Phosphatidylethanolamine + H2O <=> 1,2-Diacyl-sn-glycerol + Ethanolamine phosphate (R02052, EC 3.1.4.62). Catalysed by sphingomyelin synthase / ceramide phosphoethanolamine synthase / phosphatidylethanolamine phospholipase C: 119379541; ceramide phosphoethanolamine synthase / phosphatidylethanolamine phospholipase C: 119404937.
* Ethanolamine phosphate => Acetaldehyde. Ethanolamine phosphate + H2O <=> Acetaldehyde + Ammonia + Orthophosphate (R00748, EC 4.2.3.2). Catalysed by ethanolamine-phosphate phospho-lyase: 119376410, 119379596.
* Ethanolamine phosphate => N-Methylethanolamine phosphate. S-Adenosyl-L-methionine + Ethanolamine phosphate <=> S-Adenosyl-L-homocysteine + N-Methylethanolamine phosphate (R02037, EC 2.1.1.103). Catalysed by phosphoethanolamine N-methyltransferase: 119396650.
* N-Methylethanolamine phosphate => Phosphodimethylethanolamine. S-Adenosyl-L-methionine + N-Methylethanolamine phosphate <=> S-Adenosyl-L-homocysteine + Phosphodimethylethanolamine (R06868, EC 2.1.1.103). Catalysed by phosphoethanolamine N-methyltransferase: 119396650.
* Phosphodimethylethanolamine => Choline phosphate. S-Adenosyl-L-methionine + Phosphodimethylethanolamine <=> S-Adenosyl-L-homocysteine + Choline phosphate (R06869, EC 2.1.1.103). Catalysed by phosphoethanolamine N-methyltransferase: 119396650.
* Phosphatidylethanolamine => 1-Acyl-sn-glycero-3-phosphoethanolamine. Phosphatidylethanolamine + H2O <=> 1-Acyl-sn-glycero-3-phosphoethanolamine + Fatty acid (R02053, EC 3.1.1.4). Catalysed by secretory phospholipase A2: 119372418, 119376249, 119376258, 119377508, 119377518, 119389286, 119393583, 119393584, 119393585, 119399051, 125758480; calcium-independent phospholipase A2: 119400521.
* 1-Acyl-sn-glycero-3-phosphoethanolamine => sn-Glycero-3-phosphoethanolamine. 1-Acyl-sn-glycero-3-phosphoethanolamine + H2O <=> Fatty acid + sn-Glycero-3-phosphoethanolamine (R03416, EC 3.1.1.5). Catalysed by lysophospholipid hydrolase: sws.
* sn-Glycero-3-phosphoethanolamine => Ethanolamine + sn-Glycerol 3-phosphate. sn-Glycero-3-phosphoethanolamine + H2O <=> Ethanolamine + sn-Glycerol 3-phosphate (R01470, EC 3.1.4.2). Catalysed by glycerophosphocholine phosphodiesterase GPCPD1: 119389923.
* 1-Acyl-sn-glycero-3-phosphoethanolamine => Phosphatidylethanolamine. Phosphatidylethanolamine + CoA <=> 1-Acyl-sn-glycero-3-phosphoethanolamine + Acyl-CoA (R04480, EC 2.3.1.23). Catalysed by lysophospholipid acyltransferase 5: 119390967; lysophospholipid acyltransferase 1/2: oys.
* 2-Acyl-sn-glycero-3-phosphoethanolamine => sn-Glycero-3-phosphoethanolamine. 2-Acyl-sn-glycero-3-phosphoethanolamine + H2O <=> Fatty acid + sn-Glycero-3-phosphoethanolamine (R03417, EC 3.1.1.5). Catalysed by lysophospholipase II: Apt1; lysophospholipid hydrolase: sws.
* CDP-diacylglycerol => Phosphatidylglycerophosphate. CDP-diacylglycerol + sn-Glycerol 3-phosphate <=> CMP + Phosphatidylglycerophosphate (R01801, EC 2.7.8.5). Catalysed by CDP-diacylglycerol---glycerol-3-phosphate 3-phosphatidyltransferase: PGS1 (119400378).
* CDP-diacylglycerol + Phosphatidylglycerol => Cardiolipin. Phosphatidylglycerol + CDP-diacylglycerol <=> Cardiolipin + CMP (R02030, EC 2.7.8.41). Catalysed by cardiolipin synthase (CMP-forming): CLS (119374123).
* Monolysocardiolipin => Cardiolipin. Acyl-CoA + Monolysocardiolipin <=> CoA + Cardiolipin (R09037, EC 2.3.1.-). Catalysed by monolysocardiolipin acyltransferase: Taz (119396369).
* 1-Acylglycerophosphoinositol => 1-Phosphatidyl-D-myo-inositol. Acyl-CoA + 1-Acylglycerophosphoinositol <=> CoA + 1-Phosphatidyl-D-myo-inositol (R09034, EC 2.3.1.-). Catalysed by lysophospholipid acyltransferase 7: frj (119399939).
* 1-Acyl-sn-glycero-3-phosphoserine => Phosphatidylserine. Acyl-CoA + 1-Acyl-sn-glycero-3-phosphoserine <=> CoA + Phosphatidylserine (R09035, EC 2.3.1.-). Catalysed by lysophospholipid acyltransferase 5: 119390967; lysophospholipid acyltransferase 1/2: oys.
* 1-Acyl-sn-glycero-3-phosphoglycerol => Phosphatidylglycerol. Acyl-CoA + 1-Acyl-sn-glycero-3-phosphoglycerol <=> CoA + Phosphatidylglycerol (R09036, EC 2.3.1.-). Catalysed by lysophosphatidylcholine acyltransferase / lyso-PAF acetyltransferase: LPCAT; lysophosphatidylglycerol acyltransferase 1: 119376252, 119377510.

Compounds on the reference map, across all species:
Acyl-CoA; L-Serine; Acetaldehyde; sn-Glycerol 3-phosphate; Glycerone phosphate; Choline; Phosphatidylcholine; Ethanolamine; CDP-diacylglycerol; CDP-choline; Phosphatidylglycerol; Ethanolamine phosphate; Phosphatidylethanolamine; Phosphatidate; CDP-glycerol; CDP-ethanolamine; Choline phosphate; sn-Glycerol 1-phosphate; 1,2-Diacyl-sn-glycerol; sn-Glycero-3-phosphocholine; 1-Acyl-sn-glycerol 3-phosphate; 1-Phosphatidyl-D-myo-inositol; N-Methylethanolamine phosphate; sn-Glycero-3-phosphoethanolamine; Phosphatidyl-N-methylethanolamine; Acetylcholine; Phosphatidylserine; Acylglycerone phosphate; 1-Acylglycerophosphoinositol; L-Serine-phosphoethanolamine; Phosphatidylglycerophosphate; 2-Acyl-sn-glycerol 3-phosphate; 1-Acyl-sn-glycero-3-phosphocholine; 2-Acyl-sn-glycero-3-phosphocholine; Phosphatidyl-N-dimethylethanolamine; 1-Acyl-sn-glycero-3-phosphoethanolamine; 3-(O-Geranylgeranyl)-sn-glycerol 1-phosphate; 2,3-Bis-(O-geranylgeranyl)-sn-glycerol 1-phosphate; 2-Acyl-sn-glycero-3-phosphoethanolamine; 2-Acyl-sn-glycero-3-phosphoserine; Aminoacyl-phosphatidylglycerol; Cardiolipin; Triethanolamine; Diethanolamine; Phosphodimethylethanolamine; CDP-2,3-bis-(O-geranylgeranyl)-sn-glycerol; 1-Acyl-sn-glycero-3-phosphoserine; 1-Acyl-sn-glycero-3-phosphoglycerol; Monolysocardiolipin; Diacylglycerylhomoserine; Diacylglyceryl-N,N,N-trimethylhomoserine; 2,3-Bis-(O-geranylgeranyl)-sn-glycero-1-phospho-L-serine; 2,3-Bis-(O-phytanyl)-sn-glycerol 1-phosphate; Heptaprenylglyceryl phosphate; Heptaprenylglycerol; Diacetylheptaprenylglycerol

Modules complete in this genome:
* Phosphatidylcholine (PC) biosynthesis, choline => PC (M00090)
* Phosphatidylethanolamine (PE) biosynthesis, ethanolamine => PE (M00092)

Related pathways:
* Glycolysis / Gluconeogenesis; Glycine, serine and threonine metabolism; Glycerolipid metabolism; Inositol phosphate metabolism; Glycosylphosphatidylinositol (GPI)-anchor biosynthesis; Ether lipid metabolism; Pyruvate metabolism
